MapMan bin: Protein biosynthesis > organelle machinery > mitochondrial ribosome > small ribosomal subunit proteome > component mtRPS17
Species: Populus trichocarpa
Database: MapMan bin assignment (PLAZA 5.0)
Identifier: 17.7.1.2.15
Parent bin: Protein biosynthesis > organelle machinery > mitochondrial ribosome > small ribosomal subunit proteome

Genes assigned to this bin (2):
- LOC18099962 (uncharacterized LOC18099962)
- LOC18107889 (uncharacterized LOC18107889)
